Organism: Physcomitrium patens
Source: MapMan bin assignment (MapMan store resource 542)

Genes assigned to this bin (3):
- pp3c10_14440v3.1
- pp3c3_460v3.1
- pp3c4_12150v3.1

MapMan bin: Protein modification > targeting peptide maturation > endomembrane system > SPC endoplasmic signal peptidase complex > component SPCs1
Identifier: 18.11.1.1.2
Parent bin: Protein modification > targeting peptide maturation > endomembrane system > SPC endoplasmic signal peptidase complex
